L-lysine biosynthesis via DAP pathway in Paramagnetospirillum marisnigri

Class: Amino-acid biosynthesis. Proteins placed by automatic annotation (unreviewed entries).

Sub-pathway: (S)-tetrahydrodipicolinate from L-aspartate
Step 1 of 4: aspartate kinase (EC 2.7.2.4). Genes: A6A04_04870 (A0A178MHQ4)
  L-aspartate + ATP = 4-phospho-L-aspartate + ADP [RHEA:23776]
Step 2 of 4: aspartate-semialdehyde dehydrogenase (EC 1.2.1.11). Genes: asd (A6A04_11360, A0A178MX62)
  L-aspartate 4-semialdehyde + phosphate + NADP(+) = 4-phospho-L-aspartate + NADPH + H(+) [RHEA:24284]
Step 3 of 4: 4-hydroxy-tetrahydrodipicolinate synthase (EC 4.3.3.7). Genes: dapA (A6A04_09305, A0A178M5N6), dapA (A6A04_16275, A0A178MSS1)
  L-aspartate 4-semialdehyde + pyruvate = (2S,4S)-4-hydroxy-2,3,4,5-tetrahydrodipicolinate + H2O + H(+) [RHEA:34171]
Step 4 of 4: 4-hydroxy-tetrahydrodipicolinate reductase (EC 1.17.1.8). Genes: dapB (A6A04_03030, A0A178MKI3)
  (S)-2,3,4,5-tetrahydrodipicolinate + NADP(+) + H2O = (2S,4S)-4-hydroxy-2,3,4,5-tetrahydrodipicolinate + NADPH + H(+) [RHEA:35331]
  (S)-2,3,4,5-tetrahydrodipicolinate + NAD(+) + H2O = (2S,4S)-4-hydroxy-2,3,4,5-tetrahydrodipicolinate + NADH + H(+) [RHEA:35323]

Sub-pathway: LL-2,6-diaminopimelate from (S)-tetrahydrodipicolinate (succinylase route)
Step 1 of 3: 2,3,4,5-tetrahydropyridine-2,6-dicarboxylate N-succinyltransferase (EC 2.3.1.117). Genes: dapD (A6A04_11140, A0A178MX36)
  (S)-2,3,4,5-tetrahydrodipicolinate + succinyl-CoA + H2O = (S)-2-succinylamino-6-oxoheptanedioate + CoA [RHEA:17325]
Step 3 of 3: succinyl-diaminopimelate desuccinylase (EC 3.5.1.18). Genes: dapE (A6A04_11135, A0A178MZ59)
  N-succinyl-(2S,6S)-2,6-diaminopimelate + H2O = (2S,6S)-2,6-diaminopimelate + succinate [RHEA:22608]

Sub-pathway: DL-2,6-diaminopimelate from LL-2,6-diaminopimelate
Step 1 of 1: diaminopimelate epimerase (EC 5.1.1.7). Genes: dapF (A6A04_02455, A0A178MNV9)
  (2S,6S)-2,6-diaminopimelate = meso-2,6-diaminopimelate [RHEA:15393]

Sub-pathway: L-lysine from DL-2,6-diaminopimelate
Step 1 of 1: diaminopimelate decarboxylase (EC 4.1.1.20). Genes: lysA (A6A04_01255, A0A178MS71)
  meso-2,6-diaminopimelate + H(+) = L-lysine + CO2 [RHEA:15101]
